Beta-alanine biosynthesis in Necator americanus

Class: Amino-acid biosynthesis. Proteins placed by automatic annotation (unreviewed entries).

Other members. Genes: NECAME_11850 (W2T2R8), NECAME_11849 (W2T5G0)
